Organism: Talaromyces marneffei ATCC 18224. Proteins placed by automatic annotation (unreviewed entries).

Member: tRNA (guanine(46)-N(7))-methyltransferase (EC 2.1.1.33). Genes: TRM8 (PMAA_042240, B6QQJ4)
  guanosine(46) in tRNA + S-adenosyl-L-methionine = N(7)-methylguanosine(46) in tRNA + S-adenosyl-L-homocysteine [RHEA:42708]
Other members. Genes: PMAA_053730 (B6QNT1)

Pathway: N(7)-methylguanine-tRNA biosynthesis (trna modification) in Talaromyces marneffei ATCC 18224.
